Organism: Homo sapiens
Evidence: text mining, prediction, high-throughput screens or automatic expansion of pathway diagrams; not curated as such by hand

Text-mined or predicted regulation:
BCLAF1 (Bcl-2-associated transcription factor 1) induces transcription of [this gene product] [ExTRI; PMID 17312387]
Transcription factors without a cited paper, each regulates transcription of [this gene product]: CEBPA, CTCF, EGR1, ETS1, FOXP1, HNF4A, STAT1, ZNF263 [PAZAR, DoRothEA confidence D]; CEBPD, SETDB1, SIX5, ZBTB7A, ZHX2, ZNF197 [ReMap, DoRothEA confidence D]; ETV4, SP1, TFAP2A [RegNetwork, TRED, DoRothEA confidence D]

Target: MADCAM1
Identifier: Q13477
Protein name: Mucosal addressin cell adhesion molecule 1